Pentose phosphate pathway in Paracoccus aminovorans

Class: Carbohydrate degradation. Proteins placed by automatic annotation (unreviewed entries).

Sub-pathway: D-ribose 5-phosphate from D-ribulose 5-phosphate (non-oxidative stage)
Step 1 of 1: ribose-5-phosphate isomerase (EC 5.3.1.6). Genes: rpiA (SAMN04488021_10397, A0A1I2Y6W3)
  aldehydo-D-ribose 5-phosphate = D-ribulose 5-phosphate [RHEA:14657]

Sub-pathway: D-glyceraldehyde 3-phosphate and beta-D-fructose 6-phosphate from D-ribose 5-phosphate and D-xylulose 5-phosphate (non-oxidative stage)
Step 2 of 3: transaldolase (EC 2.2.1.2). Genes: tal (SAMN04488021_11211, A0A1I3A198)
  D-sedoheptulose 7-phosphate + D-glyceraldehyde 3-phosphate = D-erythrose 4-phosphate + beta-D-fructose 6-phosphate [RHEA:17053]

Sub-pathway: D-ribulose 5-phosphate from D-glucose 6-phosphate (oxidative stage)
Step 1 of 3: glucose-6-phosphate dehydrogenase (NADP(+)) (EC 1.1.1.49); glucose-6-phosphate dehydrogenase [NAD(P)(+)] (EC 1.1.1.363). Genes: zwf (SAMN04488021_10447, A0A1I2YFW2)
  D-glucose 6-phosphate + NADP(+) = 6-phospho-D-glucono-1,5-lactone + NADPH + H(+) [RHEA:15841]
Step 2 of 3: 6-phosphogluconolactonase (EC 3.1.1.31). Genes: pgl (SAMN04488021_10446, A0A1I2YG01)
  6-phospho-D-glucono-1,5-lactone + H2O = 6-phospho-D-gluconate + H(+) [RHEA:12556]
